A KEGG organism pathway
Organism: Mycolicibacter virginiensis (Prokaryotes > Bacteria > Actinomycetota > Mycolicibacter)
Derived from the reference map by orthology, which does not show that the pathway is active here.

[Reaction sequence 1]
Step 1: Pyruvate => (S)-2-Acetolactate. (S)-2-Acetolactate + CO2 <=> 2 Pyruvate (R00226, EC 2.2.1.6). Catalysed by acetolactate synthase I/II/III large subunit: MJO54_15530, MJO54_03450, MJO54_09055, MJO54_04055; acetolactate synthase I/III small subunit: ilvN (MJO54_15525).
Step 2: (S)-2-Acetolactate <=> 3-Hydroxy-3-methyl-2-oxobutanoic acid (R05071, EC 1.1.1.86). Catalysed by ketol-acid reductoisomerase: ilvC (MJO54_15520).
Step 3: 3-Hydroxy-3-methyl-2-oxobutanoic acid <=> (R)-2,3-Dihydroxy-3-methylbutanoate. (R)-2,3-Dihydroxy-3-methylbutanoate + NADP+ <=> 3-Hydroxy-3-methyl-2-oxobutanoic acid + NADPH + H+ (R04440, EC 1.1.1.86). Catalysed by ketol-acid reductoisomerase: ilvC.
Alternative to steps 2-3: (S)-2-Acetolactate => (R)-2,3-Dihydroxy-3-methylbutanoate. (R)-2,3-Dihydroxy-3-methylbutanoate + NADP+ <=> (S)-2-Acetolactate + NADPH + H+ (R04439, EC 1.1.1.86). Catalysed by ketol-acid reductoisomerase: ilvC.
Step 4: (R)-2,3-Dihydroxy-3-methylbutanoate => 3-Methyl-2-oxobutanoic acid. (R)-2,3-Dihydroxy-3-methylbutanoate <=> 3-Methyl-2-oxobutanoic acid + H2O (R04441, EC 4.2.1.9). Catalysed by dihydroxy-acid dehydratase: ilvD (MJO54_00820).
Step 5: 3-Methyl-2-oxobutanoic acid => L-Valine. L-Valine + 2-Oxoglutarate <=> 3-Methyl-2-oxobutanoic acid + L-Glutamate (R01214, EC 2.6.1.42). Catalysed by branched-chain amino acid aminotransferase: MJO54_09515.
Step 6: New starting compound: 2-Oxobutanoate => (S)-2-Aceto-2-hydroxybutanoate. Pyruvate + 2-Oxobutanoate <=> (S)-2-Aceto-2-hydroxybutanoate + CO2 (R08648, EC 2.2.1.6). Catalysed by acetolactate synthase I/II/III large subunit: MJO54_15530, MJO54_03450, MJO54_09055, MJO54_04055; acetolactate synthase I/III small subunit: ilvN.
Step 7: (S)-2-Aceto-2-hydroxybutanoate <=> (R)-3-Hydroxy-3-methyl-2-oxopentanoate (R05069, EC 1.1.1.86). Catalysed by ketol-acid reductoisomerase: ilvC.
Step 8: (R)-3-Hydroxy-3-methyl-2-oxopentanoate <=> (R)-2,3-Dihydroxy-3-methylpentanoate. (R)-2,3-Dihydroxy-3-methylpentanoate + NADP+ <=> (R)-3-Hydroxy-3-methyl-2-oxopentanoate + NADPH + H+ (R05068, EC 1.1.1.86). Catalysed by ketol-acid reductoisomerase: ilvC.
Step 9: (R)-2,3-Dihydroxy-3-methylpentanoate => (S)-3-Methyl-2-oxopentanoic acid. (R)-2,3-Dihydroxy-3-methylpentanoate <=> (S)-3-Methyl-2-oxopentanoic acid + H2O (R05070, EC 4.2.1.9). Catalysed by dihydroxy-acid dehydratase: ilvD.
Step 10: (S)-3-Methyl-2-oxopentanoic acid => L-Isoleucine. L-Isoleucine + 2-Oxoglutarate <=> (S)-3-Methyl-2-oxopentanoic acid + L-Glutamate (R02199, EC 2.6.1.42). Catalysed by branched-chain amino acid aminotransferase: MJO54_09515.

[Reaction sequence 2]
Step 1: 3-Methyl-2-oxobutanoic acid + Acetyl-CoA => alpha-Isopropylmalate. alpha-Isopropylmalate + CoA <=> Acetyl-CoA + 3-Methyl-2-oxobutanoic acid + H2O (R01213, EC 2.3.3.13). Catalysed by 2-isopropylmalate synthase: leuA (MJO54_21790), leuA (MJO54_02410), leuA (MJO54_13590).
Step 2: alpha-Isopropylmalate <=> (2R,3S)-3-Isopropylmalate. alpha-Isopropylmalate <=> 2-Isopropylmaleate + H2O (R03968, EC 4.2.1.33). Catalysed by 3-isopropylmalate/(R)-2-methylmalate dehydratase large subunit: leuC (MJO54_15340); 3-isopropylmalate/(R)-2-methylmalate dehydratase small subunit: leuD (MJO54_15335). Then: (2R,3S)-3-Isopropylmalate <=> 2-Isopropylmaleate + H2O (R04001, EC 4.2.1.33). Catalysed by 3-isopropylmalate/(R)-2-methylmalate dehydratase large subunit: leuC; 3-isopropylmalate/(R)-2-methylmalate dehydratase small subunit: leuD.
Step 3: (2R,3S)-3-Isopropylmalate => 4-Methyl-2-oxopentanoate. (2R,3S)-3-Isopropylmalate + NAD+ <=> (2S)-2-Isopropyl-3-oxosuccinate + NADH + H+ (R04426, EC 1.1.1.85). Catalysed by 3-isopropylmalate dehydrogenase: MJO54_15495. Then: 4-Methyl-2-oxopentanoate + CO2 <=> (2S)-2-Isopropyl-3-oxosuccinate (R01652). Non-enzymatic.

[Reaction sequence 3 (genes listed for only part of it)]
Step 1: Pyruvate => (R)-2-Methylmalate. Reaction R07399. No gene is listed for this step.
Step 2: (R)-2-Methylmalate => 2-Methylmaleate. (R)-2-Methylmalate <=> 2-Methylmaleate + H2O (R03896, EC 4.2.1.35). Catalysed by 3-isopropylmalate/(R)-2-methylmalate dehydratase large subunit: leuC; 3-isopropylmalate/(R)-2-methylmalate dehydratase small subunit: leuD.
Step 3: 2-Methylmaleate => D-erythro-3-Methylmalate. 2-Methylmaleate + H2O <=> D-erythro-3-Methylmalate (R03898, EC 4.2.1.35). Catalysed by 3-isopropylmalate/(R)-2-methylmalate dehydratase large subunit: leuC; 3-isopropylmalate/(R)-2-methylmalate dehydratase small subunit: leuD.
Step 4: D-erythro-3-Methylmalate => 2-Oxobutanoate. 2-Oxobutanoate + CO2 + NADH + H+ <=> D-erythro-3-Methylmalate + NAD+ (R00994, EC 1.1.1.85). Catalysed by 3-isopropylmalate dehydrogenase: MJO54_15495.

[Further reactions]
L-Threonine => 2-Oxobutanoate. L-Threonine <=> 2-Oxobutanoate + Ammonia (R00996, EC 4.3.1.19). Catalysed by threonine dehydratase: MJO54_02350, ilvA (MJO54_12165).
3-Methyl-2-oxobutanoic acid <=> L-Valine. L-Valine + Pyruvate <=> 3-Methyl-2-oxobutanoic acid + L-Alanine (R01215, EC 2.6.1.66). Catalysed by alanine-synthesizing transaminase: MJO54_01680.
L-Leucine <=> 4-Methyl-2-oxopentanoate. L-Leucine + 2-Oxoglutarate <=> 4-Methyl-2-oxopentanoate + L-Glutamate (R01090, EC 2.6.1.42). Catalysed by branched-chain amino acid aminotransferase: MJO54_09515.

[Compounds on the reference map, across all species]
Pyruvate; Acetyl-CoA; 2-Oxobutanoate; L-Leucine; 3-Methyl-2-oxobutanoic acid; L-Valine; L-Threonine; 4-Methyl-2-oxopentanoate; L-Isoleucine; (S)-3-Methyl-2-oxopentanoic acid; 2-Methylmaleate; alpha-Isopropylmalate; (R)-2-Methylmalate; 2-Isopropylmaleate; 3-Hydroxy-3-methyl-2-oxobutanoic acid; (2S)-2-Isopropyl-3-oxosuccinate; (R)-2,3-Dihydroxy-3-methylbutanoate; (2R,3S)-3-Isopropylmalate; (S)-2-Aceto-2-hydroxybutanoate; (R)-2,3-Dihydroxy-3-methylpentanoate; (S)-2-Acetolactate; D-erythro-3-Methylmalate; (R)-3-Hydroxy-3-methyl-2-oxopentanoate

The pathway described above: Valine, leucine and isoleucine biosynthesis - Mycolicibacter virginiensis
KEGG pathway mvm00290
Class: Metabolism > Amino acid metabolism

[Modules complete in this genome]
Valine/isoleucine biosynthesis, pyruvate => valine / 2-oxobutanoate => isoleucine (M00019)
Isoleucine biosynthesis, threonine => 2-oxobutanoate => isoleucine (M00570)
Leucine biosynthesis, 2-oxoisovalerate => 2-oxoisocaproate (M00432)

[Related pathways]
Glycine, serine and threonine metabolism; Valine, leucine and isoleucine degradation; Pyruvate metabolism
